MapMan bin: Protein biosynthesis > ribosome biogenesis > small ribosomal subunit (SSU) > SSU processome > pre-40S ribosomal subunit nuclear assembly > MPP10 module > assembly factor (Imp3)
Species: Eucalyptus grandis
Database: MapMan bin assignment (PLAZA 5.0)
Identifier: 17.1.3.2.1.1.1
Parent bin: Protein biosynthesis > ribosome biogenesis > small ribosomal subunit (SSU) > SSU processome > pre-40S ribosomal subunit nuclear assembly > MPP10 module

Genes assigned to this bin (1):
- LOC104422052 (U3 small nucleolar ribonucleoprotein protein IMP3)
